[NiFe] hydrogenase maturation in Methanobrevibacter ruminantium M1

Class: Protein modification. Proteins placed by automatic annotation (unreviewed entries).

Member. Genes: hypF (mru_2034, D3E0G0)
  C-terminal L-cysteinyl-[HypE protein] + carbamoyl phosphate + ATP + H2O = C-terminal S-carboxamide-L-cysteinyl-[HypE protein] + AMP + phosphate + diphosphate + H(+) [RHEA:55636]
